Pathway: Carbon fixation pathways in prokaryotes - Acetobacter pasteurianus IFO 3283-07
KEGG pathway apu00720
Organism: Acetobacter pasteurianus IFO 3283-07 (Prokaryotes > Bacteria > Alphaproteobacteria > Acetobacter)
Genes are placed on KEGG's reference pathway by orthology. The organism may not use every step.
Class: Metabolism > Energy metabolism

Carbon fixation is an important pathway for autotrophs living in various environments. Plants and cyanobacteria fix CO2 as organic compounds using solar energy mainly by the reductive pentose phosphate cycle (also called Calvin cycle, Calvin-Benson cycle, or Calvin-Benson-Bassham cycle). There are, at least, five additional carbon fixation pathways known to exist in autotrophic bacteria and archaea, which differ in reducing compounds, energy source, and oxygen sensitivity of enzymes. (i) The reductive citric acid cycle (Arnon-Buchanan cycle) is found in microaerophiles and anaerobes, such as green sulfur bacteria. In one complete turn of this cycle, four molecules of CO2 are fixed by the enzymes that are sensitive to oxygen, resulting in the production of one molecule of oxaloacetate, which is itself an intermediate of the cycle. (ii) The reductive acetyl-CoA pathway (Wood-Ljungdahl pathway) is found in strictly anaerobic bacteria and archaea (Proteobacteria, Planctomycetes, Spirochaetes, and Euryarchaeota), some of which are methane-forming. A bifunctional enzyme, carbon monoxide dehydrogenase/acetyl-CoA synthase, catalyzes the reactions from CO2 to CO and from CO2 to a methyl group, and then to generate acetyl-CoA. (iii) The 3-hydroxypropionate bicycle is found in some green non-sulphur bacteria of the family Chloroflexaceae. In one complete turn of this bicycle, three molecules of bicarbonate are converted into one molecule of pyruvate. In addition, this bicycle provides the secondary benefit of useful intermediates for biosynthesis: acetyl-CoA, glyoxylate, and succinyl-CoA. (iv) The hydroxypropionate-hydroxybutyrate cycle is found in aerobic Crenarchaeota, Acidianus, Metallosphaera, and Sulfolobales. Some of the intermediates and the carboxylation reactions are the same as in the 3-hydroxypropionate bicycle. One complete turn of this cycle generates two molecules of acetyl-CoA, one of which is reutilized in the the cycle and the other is removed for cell material biosynthesis. (v) The dicarboxylate-hydroxybutyrate cycle was named after its intermediates: succinate (a kind of dicarboxylate) and hydroxybutyrate. This cycle has been found only in Ignicoccus hospitals, a strictly anaerobic hyperthermophilic archaea. Recent genome study suggests that this cycle may exist in Desulfurococcales (to which Ignicoccus belongs) and Thermoproteales (a taxon close to the origin of archaea). The first half of the cycle, from acetyl-CoA to succinate-CoA, corresponds to the reductive citric acid cycle and the latter half of the cycle, from succinate-CoA to two molecules of acetyl-CoA, corresponds to the hydroxypropionate-hydroxybutyrate cycle.

Phosphate acetyltransferase-acetate kinase pathway, acetyl-CoA => acetate (module M00579, complete in this genome):
Step 1: Acetyl-CoA <=> Acetyl phosphate. Acetyl-CoA + Orthophosphate <=> CoA + Acetyl phosphate (R00230, EC 2.3.1.8). Catalysed by phosphate acetyltransferase: APA07_14710.
Step 2: Acetyl phosphate <=> Acetate. ATP + Acetate <=> ADP + Acetyl phosphate (R00315, EC 2.7.2.1). Catalysed by acetate kinase: APA07_14700.

Reductive citrate cycle (Arnon-Buchanan cycle) (module M00173, partly present):
Step 1: Acetyl-CoA => Pyruvate. 2 Reduced ferredoxin + Acetyl-CoA + CO2 + 2 H+ <=> 2 Oxidized ferredoxin + Pyruvate + CoA (R01196, EC 1.2.7.1). Catalysed by pyruvate-ferredoxin/flavodoxin oxidoreductase: APA07_14730. Alternatively: Pyruvate + CoA + Oxidized flavodoxin <=> Acetyl-CoA + CO2 + Reduced flavodoxin (R10866, EC 1.2.8.1). Catalysed by pyruvate-ferredoxin/flavodoxin oxidoreductase: APA07_14730.
Step 2: Pyruvate => Phosphoenolpyruvate. ATP + Pyruvate + Orthophosphate <=> AMP + Phosphoenolpyruvate + Diphosphate (R00206, EC 2.7.9.1). Catalysed by pyruvate, orthophosphate dikinase: APA07_19100.
Step 3: Phosphoenolpyruvate => Oxaloacetate. Orthophosphate + Oxaloacetate <=> H2O + Phosphoenolpyruvate + CO2 (R00345, EC 4.1.1.31). Catalysed by phosphoenolpyruvate carboxylase: APA07_16650.
Step 4: Oxaloacetate => (S)-Malate. Reaction R00342. No gene is listed for this step.
Step 5: (S)-Malate <=> Fumarate. (S)-Malate <=> Fumarate + H2O (R01082, EC 4.2.1.2). Catalysed by fumarate hydratase, class I: APA07_24940; fumarate hydratase, class II: APA07_14580.
Step 6: Fumarate <=> Succinate. Quinone + Succinate <=> Hydroquinone + Fumarate (R02164, EC 1.3.5.1). Catalysed by succinate dehydrogenase flavoprotein subunit: APA07_00330; succinate dehydrogenase iron-sulfur subunit: APA07_00340; succinate dehydrogenase cytochrome b subunit: APA07_00310; succinate dehydrogenase membrane anchor subunit: APA07_00320.
Step 7: Succinate => Succinyl-CoA. Reaction R00405. No gene is listed for this step.
Step 8: Succinyl-CoA => 2-Oxoglutarate. Reaction R01197. No gene is listed for this step.
Step 9: 2-Oxoglutarate => Isocitrate. Isocitrate + NADP+ <=> 2-Oxoglutarate + CO2 + NADPH + H+ (R00267, EC 1.1.1.42). Catalysed by isocitrate dehydrogenase: APA07_06250.
Step 10: Isocitrate => cis-Aconitate. Isocitrate <=> cis-Aconitate + H2O (R01900, EC 4.2.1.3). Catalysed by aconitate hydratase: APA07_25120.
Step 11: cis-Aconitate => Citrate. Citrate <=> cis-Aconitate + H2O (R01325, EC 4.2.1.3). Catalysed by aconitate hydratase: APA07_25120.
Step 12: Citrate => (3S)-Citryl-CoA. Reaction R01322. No gene is listed for this step.
Step 13: (3S)-Citryl-CoA => Oxaloacetate + Acetyl-CoA. Reaction R00354. No gene is listed for this step.

Further reactions:
* Acetyl-CoA => Malonyl-CoA. ATP + Acetyl-CoA + HCO3- <=> ADP + Orthophosphate + Malonyl-CoA (R00742, EC 6.4.1.2). Catalysed by acetyl-CoA carboxylase, biotin carboxylase subunit: APA07_25210, APA07_20730; acetyl-CoA carboxylase carboxyl transferase subunit alpha: APA07_07900; acetyl-CoA carboxylase carboxyl transferase subunit beta: APA07_26080; acetyl-CoA carboxylase biotin carboxyl carrier protein: APA07_25200, APA07_20720, APA07_20740.
* 10-Formyltetrahydrofolate => 5,10-Methenyltetrahydrofolate. 5,10-Methenyltetrahydrofolate + H2O <=> 10-Formyltetrahydrofolate + H+ (R01655, EC 3.5.4.9). Catalysed by methylenetetrahydrofolate dehydrogenase (NADP+) / methenyltetrahydrofolate cyclohydrolase: APA07_02250.
* 5,10-Methenyltetrahydrofolate => 5,10-Methylenetetrahydrofolate. 5,10-Methylenetetrahydrofolate + NADP+ <=> 5,10-Methenyltetrahydrofolate + NADPH (R01220, EC 1.5.1.5). Catalysed by methylenetetrahydrofolate dehydrogenase (NADP+) / methenyltetrahydrofolate cyclohydrolase: APA07_02250.
* Acetate => Acetyl-CoA. ATP + Acetate + CoA <=> AMP + Diphosphate + Acetyl-CoA (R00235, EC 6.2.1.1). Catalysed by acetyl-CoA synthetase: APA07_07080, APA07_03620.

Modules complete in this genome:
* Phosphate acetyltransferase-acetate kinase pathway, acetyl-CoA => acetate (M00579)
